# Plscr1
Organism: Rattus norvegicus
Protein name: Phospholipid scramblase 1

Ligands in cell-cell communication lists:
- Slpi-ps2: listed by ConnectomeDB2025; inferred from the human pair; PMID 19333378